Pyridoxal 5'-phosphate salvage in Methyloceanibacter stevinii

Class: Cofactor metabolism. Proteins placed by automatic annotation (unreviewed entries).

Sub-pathway: pyridoxal 5'-phosphate from pyridoxine 5'-phosphate
Step 1 of 1: pyridoxal 5'-phosphate synthase (EC 1.4.3.5). Genes: pdxH (AUC70_04190, A0A1E3VN77)
  pyridoxine 5'-phosphate + O2 = pyridoxal 5'-phosphate + H2O2 [RHEA:15149]
  pyridoxamine 5'-phosphate + O2 + H2O = pyridoxal 5'-phosphate + H2O2 + NH4(+) [RHEA:15817]
